Organism: Actinomyces marmotae. Proteins placed by automatic annotation (unreviewed entries).

Sub-pathway: 1-deoxy-D-xylulose 5-phosphate from D-glyceraldehyde 3-phosphate and pyruvate
Step 1 of 1: 1-deoxy-D-xylulose-5-phosphate synthase (EC 2.2.1.7). Genes: dxs (HPC72_05720, A0A6M8AZ39)
  D-glyceraldehyde 3-phosphate + pyruvate + H(+) = 1-deoxy-D-xylulose 5-phosphate + CO2 [RHEA:12605]

Pathway: 1-deoxy-D-xylulose 5-phosphate biosynthesis (metabolic intermediate biosynthesis) in Actinomyces marmotae.
